Regulon: Kalax.0831s0001 targets (part 3 of 4)
Species: Kalanchoe marnieriana
Database: PlantRegMap
Method: promoter scan with the factor's binding motif, no further support

Genes with the motif in their promoter, continued:
Kalax.0871s0008, Kalax.0418s0026, Kalax.0500s0014, Kalax.1213s0006, Kalax.0029s0018, Kalax.0004s0088, Kalax.0167s0021, Kalax.0373s0028, Kalax.0202s0017, Kalax.0006s0036, Kalax.0061s0099, Kalax.0060s0012, Kalax.0016s0155, Kalax.0270s0052, Kalax.0178s0089, Kalax.0230s0023, Kalax.0175s0027, Kalax.0381s0018, Kalax.0688s0005, Kalax.0004s0112, Kalax.0007s0111, Kalax.0143s0023, Kalax.0164s0018, Kalax.0605s0002, Kalax.0038s0046,
Kalax.0981s0010, Kalax.0085s0024, Kalax.0064s0008, Kalax.0672s0009, Kalax.0008s0180, Kalax.0179s0046, Kalax.0066s0002, Kalax.0443s0020, Kalax.0374s0029, Kalax.0333s0001, Kalax.0255s0038, Kalax.0477s0025, Kalax.0789s0009, Kalax.0001s0044, Kalax.0577s0014, Kalax.0783s0008, Kalax.0719s0006, Kalax.0850s0016, Kalax.0195s0058, Kalax.1372s0001, Kalax.0881s0006, Kalax.0535s0029, Kalax.0051s0085, Kalax.0328s0004, Kalax.1100s0002,
Kalax.1252s0001, Kalax.0099s0016, Kalax.0568s0020, Kalax.0158s0052, Kalax.0072s0032, Kalax.0202s0034, Kalax.0015s0174, Kalax.1381s0001, Kalax.0337s0023, Kalax.0163s0043, Kalax.0038s0039, Kalax.1146s0007, Kalax.1448s0001, Kalax.0584s0013, Kalax.0067s0040, Kalax.0640s0011, Kalax.0044s0088, Kalax.0323s0009, Kalax.1320s0003, Kalax.0304s0007, Kalax.0251s0008, Kalax.0162s0062, Kalax.0243s0039, Kalax.0691s0016, Kalax.0229s0039,
Kalax.0072s0049, Kalax.0230s0042, Kalax.0207s0025, Kalax.0178s0060, Kalax.0002s0075, Kalax.0665s0013, Kalax.0033s0114, Kalax.0078s0053, Kalax.0354s0031, Kalax.0011s0002, Kalax.0018s0073, Kalax.1164s0003, Kalax.0677s0025, Kalax.0940s0004, Kalax.0300s0022, Kalax.0034s0118, Kalax.0263s0010, Kalax.0469s0014, Kalax.0149s0027, Kalax.0084s0055, Kalax.0016s0249, Kalax.0045s0019, Kalax.0998s0015, Kalax.0619s0021, Kalax.0246s0023,
Kalax.0027s0154, Kalax.0035s0104, Kalax.0448s0013, Kalax.0077s0063, Kalax.0217s0061, Kalax.0178s0052, Kalax.0164s0096, Kalax.0704s0009, Kalax.0033s0019, Kalax.0010s0110, Kalax.0014s0099, Kalax.0306s0034, Kalax.0394s0009, Kalax.0027s0138, Kalax.0039s0071, Kalax.0170s0008, Kalax.0556s0024, Kalax.0135s0051, Kalax.0360s0055, Kalax.0153s0008, Kalax.0582s0002, Kalax.0122s0006, Kalax.0293s0035, Kalax.0507s0021, Kalax.0060s0071,
Kalax.0090s0077, Kalax.0005s0237, Kalax.0117s0052, Kalax.0143s0059, Kalax.0741s0008, Kalax.0645s0008, Kalax.0205s0075, Kalax.0039s0185, Kalax.1133s0003, Kalax.0087s0021, Kalax.0043s0027, Kalax.0045s0004, Kalax.0039s0034, Kalax.0358s0025, Kalax.0091s0115, Kalax.0250s0034, Kalax.0101s0030, Kalax.0007s0163, Kalax.0064s0075, Kalax.0149s0066, Kalax.0013s0102, Kalax.0215s0005, Kalax.1372s0004, Kalax.0420s0005, Kalax.0011s0168,
Kalax.0241s0035, Kalax.0043s0079, Kalax.0175s0017, Kalax.0188s0015, Kalax.0323s0006, Kalax.0010s0228, Kalax.0014s0034, Kalax.0029s0167, Kalax.0176s0021, Kalax.0815s0012, Kalax.0371s0004, Kalax.0697s0013, Kalax.0928s0003, Kalax.0242s0029, Kalax.0001s0117, Kalax.0151s0060, Kalax.0349s0031, Kalax.0168s0015, Kalax.0638s0006, Kalax.0543s0005, Kalax.1147s0004, Kalax.0569s0003, Kalax.0292s0025, Kalax.0378s0009, Kalax.0128s0040,
Kalax.0008s0169, Kalax.0125s0054, Kalax.0141s0046, Kalax.0544s0007, Kalax.0063s0099, Kalax.0018s0121, Kalax.0051s0075, Kalax.0333s0027, Kalax.0442s0042, Kalax.0224s0007, Kalax.0132s0015, Kalax.0109s0082, Kalax.0011s0036, Kalax.0395s0010, Kalax.0229s0006, Kalax.0653s0025, Kalax.0106s0046, Kalax.0277s0015, Kalax.0188s0024, Kalax.1267s0003, Kalax.0001s0166, Kalax.1127s0003, Kalax.0002s0300, Kalax.0583s0011, Kalax.0040s0038,
Kalax.0173s0016, Kalax.0393s0039, Kalax.0263s0064, Kalax.0378s0013, Kalax.0485s0042, Kalax.0630s0004, Kalax.0180s0006, Kalax.0593s0029, Kalax.0210s0013, Kalax.0981s0002, Kalax.0169s0027, Kalax.0164s0033, Kalax.0093s0071, Kalax.0847s0004, Kalax.0128s0022, Kalax.0520s0017, Kalax.0190s0058, Kalax.0048s0010, Kalax.0552s0013, Kalax.0111s0004, Kalax.0322s0002, Kalax.0799s0010, Kalax.0381s0030, Kalax.0085s0039, Kalax.0621s0023,
Kalax.1286s0002, Kalax.1608s0002, Kalax.0075s0001, Kalax.0877s0004, Kalax.0297s0016, Kalax.0175s0023, Kalax.0003s0279, Kalax.0797s0009, Kalax.0028s0114, Kalax.0310s0056, Kalax.0551s0014, Kalax.0025s0116, Kalax.0048s0033, Kalax.0192s0026, Kalax.0321s0044, Kalax.0034s0129, Kalax.0253s0035, Kalax.0007s0130, Kalax.0025s0093, Kalax.0043s0057, Kalax.1263s0004, Kalax.0247s0054, Kalax.0072s0023, Kalax.0272s0040, Kalax.0572s0027,
Kalax.0610s0029, Kalax.0077s0066, Kalax.0083s0051, Kalax.0081s0070, Kalax.1066s0002, Kalax.0002s0230, Kalax.0016s0157, Kalax.0270s0006, Kalax.0635s0026, Kalax.0061s0078, Kalax.0120s0060, Kalax.0264s0009, Kalax.0279s0015, Kalax.0062s0019, Kalax.0473s0001, Kalax.0463s0016, Kalax.0109s0076, Kalax.0180s0007, Kalax.0050s0036, Kalax.0474s0025, Kalax.0001s0223, Kalax.0040s0061, Kalax.0603s0027, Kalax.0210s0036, Kalax.0854s0012,
Kalax.0196s0033, Kalax.0221s0008, Kalax.0057s0051, Kalax.1688s0001, Kalax.0335s0030, Kalax.0203s0010, Kalax.0084s0008, Kalax.0681s0011, Kalax.0021s0126, Kalax.0100s0012, Kalax.0244s0029, Kalax.0033s0012, Kalax.0511s0005, Kalax.0013s0223, Kalax.0461s0032, Kalax.0101s0005, Kalax.0026s0020, Kalax.0490s0020, Kalax.0215s0062, Kalax.0974s0004, Kalax.1816s0002, Kalax.0252s0009, Kalax.0039s0165, Kalax.0009s0102, Kalax.0878s0007,
Kalax.0020s0182, Kalax.0821s0005, Kalax.0026s0008, Kalax.1090s0009, Kalax.0162s0091, Kalax.0161s0016, Kalax.0714s0014, Kalax.0008s0218, Kalax.0613s0016, Kalax.0555s0029, Kalax.0953s0007, Kalax.0090s0007, Kalax.0269s0036, Kalax.0149s0050, Kalax.0654s0026, Kalax.0634s0023, Kalax.1268s0003, Kalax.0355s0011, Kalax.0030s0070, Kalax.0615s0005, Kalax.0633s0020, Kalax.0053s0046, Kalax.0352s0043, Kalax.0141s0005, Kalax.0080s0003,
Kalax.1115s0002, Kalax.1224s0005, Kalax.0013s0264, Kalax.0079s0047, Kalax.0307s0034, Kalax.0237s0006, Kalax.0253s0018, Kalax.0816s0006, Kalax.0207s0026, Kalax.0017s0097, Kalax.0728s0002, Kalax.0567s0018, Kalax.1353s0001, Kalax.0028s0194, Kalax.0162s0079, Kalax.0001s0250, Kalax.0514s0030, Kalax.0026s0095, Kalax.0085s0056, Kalax.0349s0026, Kalax.0024s0172, Kalax.0120s0003, Kalax.0948s0008, Kalax.0013s0179, Kalax.0191s0021,
Kalax.0799s0008, Kalax.0162s0014, Kalax.0378s0010, Kalax.0053s0097, Kalax.1376s0004, Kalax.0019s0062, Kalax.0046s0054, Kalax.0830s0002, Kalax.0149s0016, Kalax.0196s0080, Kalax.0026s0117, Kalax.0307s0014, Kalax.1073s0005, Kalax.0170s0024, Kalax.0049s0024, Kalax.1092s0002, Kalax.0028s0179, Kalax.0088s0071, Kalax.0182s0035, Kalax.0152s0022, Kalax.0398s0016, Kalax.0516s0035, Kalax.0264s0030, Kalax.0032s0013, Kalax.0046s0050,
Kalax.0590s0012, Kalax.0242s0020, Kalax.0033s0135, Kalax.0094s0033, Kalax.0623s0014, Kalax.0241s0055, Kalax.0862s0017, Kalax.0230s0031, Kalax.0018s0050, Kalax.0272s0025, Kalax.0117s0040, Kalax.0788s0004, Kalax.2899s0001, Kalax.0087s0026, Kalax.0104s0050, Kalax.0304s0029, Kalax.0038s0132, Kalax.0166s0029, Kalax.0718s0008, Kalax.0017s0105, Kalax.0618s0010, Kalax.0025s0052, Kalax.0041s0039, Kalax.1482s0002, Kalax.0515s0009,
Kalax.0658s0007, Kalax.0365s0014, Kalax.0238s0018, Kalax.0574s0007, Kalax.1168s0007, Kalax.0069s0044, Kalax.0036s0001, Kalax.0047s0104, Kalax.1563s0003, Kalax.0142s0039, Kalax.1062s0005, Kalax.0574s0018, Kalax.0475s0021, Kalax.0086s0024, Kalax.0183s0032, Kalax.0067s0031, Kalax.0023s0121, Kalax.0655s0010, Kalax.0250s0006, Kalax.0884s0012, Kalax.0676s0004, Kalax.1119s0004, Kalax.0173s0051, Kalax.0004s0285, Kalax.0158s0014,
Kalax.0432s0027, Kalax.0351s0022, Kalax.1345s0002, Kalax.0012s0174, Kalax.0963s0012, Kalax.0121s0062, Kalax.0651s0008, Kalax.0068s0106, Kalax.0038s0076, Kalax.0424s0021, Kalax.0123s0008, Kalax.0326s0016, Kalax.0075s0032, Kalax.0005s0093, Kalax.0733s0020, Kalax.0208s0016, Kalax.0245s0022, Kalax.1062s0003, Kalax.0389s0027, Kalax.1106s0002, Kalax.0354s0005, Kalax.0266s0023, Kalax.0019s0032, Kalax.0248s0039, Kalax.1274s0009,
Kalax.0489s0024, Kalax.0069s0079, Kalax.0811s0007, Kalax.0136s0026, Kalax.0073s0053, Kalax.0632s0012, Kalax.0120s0044, Kalax.0369s0039, Kalax.0061s0039, Kalax.0975s0007, Kalax.0172s0041, Kalax.0026s0153, Kalax.0314s0036, Kalax.0127s0007, Kalax.0083s0048, Kalax.0071s0028, Kalax.0023s0158, Kalax.0262s0034, Kalax.0046s0067, Kalax.0793s0017, Kalax.0022s0195, Kalax.0039s0068, Kalax.0071s0004, Kalax.0142s0024, Kalax.0014s0033,
Kalax.0117s0093, Kalax.0052s0005, Kalax.0388s0044, Kalax.0295s0019, Kalax.1569s0001, Kalax.0170s0048, Kalax.0199s0009, Kalax.0188s0003, Kalax.0391s0016, Kalax.0983s0005, Kalax.0011s0012, Kalax.0911s0008, Kalax.0790s0013, Kalax.0067s0022, Kalax.0065s0029, Kalax.0075s0065, Kalax.0764s0005, Kalax.0885s0010, Kalax.0972s0008, Kalax.0486s0005, Kalax.0548s0004, Kalax.0163s0019, Kalax.0005s0148, Kalax.0541s0031, Kalax.0617s0004,
Kalax.0536s0019, Kalax.0456s0007, Kalax.0305s0034, Kalax.0094s0060, Kalax.0024s0001, Kalax.0161s0034, Kalax.0355s0027, Kalax.0167s0029, Kalax.0285s0049, Kalax.0783s0005, Kalax.0079s0029, Kalax.0032s0047, Kalax.0036s0162, Kalax.0599s0002, Kalax.0805s0001, Kalax.0111s0020, Kalax.0004s0301, Kalax.0073s0056, Kalax.0122s0048, Kalax.0146s0016, Kalax.0561s0019, Kalax.0343s0007, Kalax.0634s0001, Kalax.0008s0167, Kalax.0694s0005,
Kalax.0106s0017, Kalax.0170s0003, Kalax.0067s0067, Kalax.1499s0005, Kalax.0838s0005, Kalax.0096s0033, Kalax.0454s0011, Kalax.0022s0013, Kalax.0026s0155, Kalax.1310s0004, Kalax.0698s0015, Kalax.0375s0055, Kalax.0831s0003, Kalax.0889s0016, Kalax.0646s0015, Kalax.0177s0017, Kalax.0066s0062, Kalax.0407s0013, Kalax.0085s0003, Kalax.0199s0044, Kalax.0043s0109, Kalax.0095s0056, Kalax.0889s0017, Kalax.0026s0005, Kalax.0086s0025,
Kalax.0309s0022, Kalax.0959s0014, Kalax.1667s0003, Kalax.0502s0025, Kalax.0639s0016, Kalax.0015s0208, Kalax.0195s0034, Kalax.0150s0038, Kalax.0248s0027, Kalax.0674s0017, Kalax.0037s0118, Kalax.0002s0290, Kalax.0193s0068, Kalax.0297s0035, Kalax.0177s0067, Kalax.0233s0021, Kalax.0001s0184, Kalax.0622s0010, Kalax.0986s0011, Kalax.0313s0015, Kalax.0085s0099, Kalax.0083s0034, Kalax.0548s0020, Kalax.0845s0004, Kalax.1104s0007,
Kalax.0128s0029, Kalax.0428s0002, Kalax.0001s0194, Kalax.0030s0010, Kalax.1059s0009, Kalax.0171s0041, Kalax.0004s0291, Kalax.0106s0004, Kalax.0017s0179, Kalax.1073s0001, Kalax.0012s0147, Kalax.0004s0120, Kalax.0821s0015, Kalax.0081s0036, Kalax.0082s0096, Kalax.0241s0028, Kalax.0761s0015, Kalax.0635s0015, Kalax.0066s0023, Kalax.0691s0020, Kalax.0999s0005, Kalax.0067s0122, Kalax.0089s0106, Kalax.0131s0002, Kalax.0033s0158,
Kalax.0510s0037, Kalax.1036s0001, Kalax.0258s0046, Kalax.0084s0098, Kalax.0595s0008, Kalax.0533s0003, Kalax.0051s0048, Kalax.0175s0038, Kalax.0356s0008, Kalax.0310s0065, Kalax.0178s0072, Kalax.0078s0075, Kalax.0573s0014, Kalax.1328s0002, Kalax.1600s0002, Kalax.1301s0007, Kalax.0741s0004, Kalax.0214s0039, Kalax.0030s0139, Kalax.0455s0017, Kalax.0011s0046, Kalax.0873s0003, Kalax.0224s0023, Kalax.0439s0027, Kalax.0111s0007,
Kalax.0037s0060, Kalax.0337s0017, Kalax.0735s0013, Kalax.0550s0033, Kalax.0547s0015, Kalax.0823s0008, Kalax.0305s0042, Kalax.0138s0047, Kalax.0543s0021, Kalax.1249s0007, Kalax.0017s0038, Kalax.1024s0011, Kalax.0442s0006, Kalax.0124s0060, Kalax.0245s0014, Kalax.1474s0001, Kalax.0052s0100, Kalax.0508s0017, Kalax.0248s0065, Kalax.0422s0006, Kalax.0299s0023, Kalax.0079s0020, Kalax.0199s0059, Kalax.0371s0016, Kalax.0048s0106,
Kalax.0482s0029, Kalax.0019s0030, Kalax.0182s0069, Kalax.0267s0003, Kalax.0082s0106, Kalax.0372s0008, Kalax.0002s0302, Kalax.0038s0025, Kalax.0460s0027, Kalax.0530s0032, Kalax.0008s0051, Kalax.0226s0037, Kalax.0183s0017, Kalax.0008s0037, Kalax.0402s0028, Kalax.0222s0018, Kalax.0258s0068, Kalax.0062s0020, Kalax.0621s0021, Kalax.0121s0037, Kalax.1353s0002, Kalax.0252s0039, Kalax.0138s0005, Kalax.0803s0024, Kalax.0352s0060,
Kalax.0746s0018, Kalax.0040s0075, Kalax.1320s0001, Kalax.0651s0009, Kalax.0001s0175, Kalax.0327s0044, Kalax.0069s0067, Kalax.0009s0251, Kalax.0143s0058, Kalax.1299s0005, Kalax.0091s0043, Kalax.0306s0026, Kalax.0496s0021, Kalax.0011s0165, Kalax.0040s0041, Kalax.0015s0191, Kalax.1204s0005, Kalax.0380s0006, Kalax.0020s0069, Kalax.0039s0115, Kalax.0100s0058, Kalax.0206s0064, Kalax.1191s0012, Kalax.0019s0105, Kalax.1235s0005,
Kalax.0093s0078, Kalax.0818s0002, Kalax.0005s0166, Kalax.0103s0007, Kalax.0132s0003, Kalax.0388s0036, Kalax.0086s0060, Kalax.0360s0058, Kalax.0459s0024, Kalax.0106s0031, Kalax.0674s0026, Kalax.0038s0022, Kalax.0604s0002, Kalax.0336s0043, Kalax.0003s0310, Kalax.0002s0221, Kalax.0038s0112, Kalax.0340s0017, Kalax.0514s0012, Kalax.0139s0025, Kalax.0201s0064, Kalax.0631s0018, Kalax.1197s0002, Kalax.0410s0041, Kalax.0151s0008,
Kalax.0239s0024, Kalax.0480s0005, Kalax.0284s0037, Kalax.0233s0051, Kalax.0568s0027, Kalax.0209s0010, Kalax.0688s0009, Kalax.0048s0043, Kalax.0012s0203, Kalax.0807s0012, Kalax.0080s0033, Kalax.0355s0033, Kalax.0004s0277, Kalax.0087s0011, Kalax.0109s0077, Kalax.0167s0010, Kalax.0992s0004, Kalax.0012s0137, Kalax.1249s0006, Kalax.1217s0002, Kalax.0184s0015, Kalax.0331s0006, Kalax.0182s0065, Kalax.0663s0002, Kalax.0435s0012,
Kalax.0137s0012, Kalax.0566s0037, Kalax.0122s0034, Kalax.0179s0022, Kalax.0015s0154, Kalax.0118s0081, Kalax.0475s0014, Kalax.0204s0003, Kalax.0691s0006, Kalax.0006s0199, Kalax.0060s0094, Kalax.0357s0009, Kalax.0013s0138, Kalax.0332s0036, Kalax.0040s0119, Kalax.0065s0101, Kalax.1265s0004, Kalax.0098s0056, Kalax.0286s0006, Kalax.0176s0046, Kalax.0591s0001, Kalax.0458s0021, Kalax.0377s0007, Kalax.0143s0013, Kalax.0024s0044,
Kalax.0076s0010, Kalax.0150s0006, Kalax.0006s0164, Kalax.0019s0156, Kalax.0999s0008, Kalax.0855s0002, Kalax.0474s0020, Kalax.0117s0039, Kalax.0503s0024, Kalax.0067s0104, Kalax.0586s0020, Kalax.0358s0010, Kalax.0807s0014, Kalax.0898s0015, Kalax.0782s0006, Kalax.0296s0033, Kalax.0379s0013, Kalax.0090s0043, Kalax.0783s0014, Kalax.0007s0157, Kalax.0007s0103, Kalax.0002s0323, Kalax.1404s0001, Kalax.0423s0001, Kalax.0249s0007,
Kalax.0026s0112, Kalax.0463s0010, Kalax.0082s0002, Kalax.0027s0010, Kalax.0181s0032, Kalax.0401s0011, Kalax.0006s0098, Kalax.1204s0003, Kalax.0186s0059, Kalax.0485s0038, Kalax.0009s0290, Kalax.0442s0014, Kalax.0110s0007, Kalax.0182s0018, Kalax.0012s0258, Kalax.0034s0078, Kalax.0441s0023, Kalax.0015s0161, Kalax.0378s0015, Kalax.1253s0002, Kalax.0335s0001, Kalax.0537s0023, Kalax.0975s0005, Kalax.0931s0004, Kalax.0069s0026,
Kalax.0058s0008, Kalax.0030s0008, Kalax.1048s0003, Kalax.0006s0256, Kalax.0080s0015, Kalax.0044s0121, Kalax.0951s0006, Kalax.0638s0008, Kalax.0598s0005, Kalax.0227s0057, Kalax.0564s0006, Kalax.0004s0253, Kalax.0216s0038, Kalax.0003s0058, Kalax.0593s0009, Kalax.0250s0031, Kalax.1488s0003, Kalax.0835s0019, Kalax.0219s0036, Kalax.1009s0004, Kalax.0456s0001, Kalax.0395s0008, Kalax.0088s0020, Kalax.0487s0021, Kalax.0004s0166,
Kalax.0914s0010, Kalax.0493s0037, Kalax.1207s0004, Kalax.0571s0009, Kalax.0643s0006, Kalax.0015s0053, Kalax.0564s0017, Kalax.0681s0006, Kalax.1019s0009, Kalax.0012s0171, Kalax.0934s0001, Kalax.1058s0004, Kalax.0303s0026, Kalax.0472s0004, Kalax.0066s0095, Kalax.0408s0046, Kalax.0466s0008, Kalax.0013s0225, Kalax.0696s0013, Kalax.1011s0004, Kalax.0256s0023, Kalax.0246s0013, Kalax.0003s0311, Kalax.0435s0002, Kalax.0069s0060,
Kalax.0107s0036, Kalax.0330s0017, Kalax.0496s0035, Kalax.0086s0055, Kalax.0069s0025, Kalax.1866s0002, Kalax.0397s0007, Kalax.0097s0018, Kalax.0016s0084, Kalax.0721s0013, Kalax.0342s0017, Kalax.0301s0005, Kalax.0044s0044, Kalax.0181s0013, Kalax.0167s0039, Kalax.0108s0026, Kalax.0166s0061, Kalax.0479s0020, Kalax.0189s0030, Kalax.0716s0008, Kalax.0055s0144, Kalax.0047s0123, Kalax.0249s0028, Kalax.0241s0011, Kalax.0217s0039,
Kalax.0036s0061, Kalax.0085s0098, Kalax.0043s0074, Kalax.0161s0024, Kalax.0009s0219, Kalax.0991s0008, Kalax.0329s0055, Kalax.0411s0032, Kalax.0150s0010, Kalax.0444s0008, Kalax.0174s0015, Kalax.0024s0119, Kalax.0037s0018, Kalax.0736s0012, Kalax.0831s0015, Kalax.1075s0003, Kalax.0543s0023, Kalax.0275s0039, Kalax.0470s0001, Kalax.0057s0050, Kalax.0420s0018, Kalax.0033s0069, Kalax.1058s0008, Kalax.0103s0068, Kalax.0009s0038,
Kalax.0625s0012, Kalax.0654s0003, Kalax.0431s0002, Kalax.0857s0005, Kalax.1276s0005, Kalax.0045s0110, Kalax.0217s0078, Kalax.0479s0017, Kalax.0118s0057, Kalax.0530s0024, Kalax.0147s0061, Kalax.0039s0022, Kalax.0198s0036, Kalax.0193s0029, Kalax.0027s0161, Kalax.0083s0008, Kalax.0936s0008, Kalax.0291s0036, Kalax.0813s0004, Kalax.0673s0002, Kalax.0117s0051, Kalax.0553s0007, Kalax.0211s0002, Kalax.0588s0029, Kalax.0245s0040,
Kalax.0038s0185, Kalax.0016s0148, Kalax.0370s0027, Kalax.0180s0022, Kalax.0340s0022, Kalax.0746s0002, Kalax.1206s0003, Kalax.0088s0049, Kalax.0126s0015, Kalax.0143s0021, Kalax.0158s0063, Kalax.0297s0031, Kalax.0184s0046, Kalax.0334s0026, Kalax.0458s0026, Kalax.1111s0015, Kalax.0174s0061, Kalax.0057s0098, Kalax.0736s0005, Kalax.0022s0047, Kalax.0433s0015, Kalax.0001s0157, Kalax.0097s0054, Kalax.0018s0158, Kalax.0223s0042,
Kalax.0650s0012, Kalax.0043s0008, Kalax.0762s0001, Kalax.0375s0013, Kalax.0594s0012, Kalax.0059s0081, Kalax.0374s0016, Kalax.0204s0014, Kalax.1028s0014, Kalax.0513s0026, Kalax.0744s0004, Kalax.0375s0049, Kalax.0153s0045, Kalax.0878s0014, Kalax.0056s0124, Kalax.0260s0031, Kalax.0138s0002, Kalax.0111s0068, Kalax.0007s0035, Kalax.0348s0011, Kalax.0205s0014, Kalax.1432s0001, Kalax.0024s0022, Kalax.0387s0024, Kalax.0300s0048,
Kalax.0057s0151, Kalax.0046s0019, Kalax.0141s0039, Kalax.0021s0052, Kalax.0092s0030, Kalax.0513s0011, Kalax.0261s0006, Kalax.1526s0005, Kalax.0408s0033, Kalax.0015s0180, Kalax.0171s0045, Kalax.0239s0058, Kalax.0236s0013, Kalax.0635s0004, Kalax.1434s0009, Kalax.1545s0002, Kalax.0591s0003, Kalax.0231s0054, Kalax.0024s0015, Kalax.0299s0007, Kalax.0639s0017, Kalax.0385s0031, Kalax.0353s0020, Kalax.0644s0024, Kalax.1096s0001,
Kalax.0028s0042, Kalax.0021s0131, Kalax.0082s0095, Kalax.0033s0024, Kalax.0040s0012, Kalax.0345s0011, Kalax.0963s0007, Kalax.0341s0008, Kalax.1589s0001, Kalax.0063s0124, Kalax.0670s0012, Kalax.0653s0027, Kalax.0027s0055, Kalax.0145s0020, Kalax.0016s0209, Kalax.0427s0011, Kalax.0511s0007, Kalax.0085s0002, Kalax.1230s0003, Kalax.0329s0038, Kalax.0042s0041, Kalax.0273s0010, Kalax.1077s0004, Kalax.0422s0030, Kalax.0283s0030,
Kalax.0550s0003, Kalax.0989s0010, Kalax.1564s0003, Kalax.0660s0015, Kalax.1165s0010, Kalax.0088s0045, Kalax.0089s0091, Kalax.0257s0016, Kalax.0036s0036, Kalax.0101s0007, Kalax.0038s0050, Kalax.0053s0006, Kalax.0149s0013, Kalax.0012s0108, Kalax.0137s0034, Kalax.0023s0164, Kalax.0197s0043, Kalax.0051s0058, Kalax.0061s0091, Kalax.0420s0016, Kalax.0959s0010, Kalax.0830s0003, Kalax.0240s0003, Kalax.0899s0007, Kalax.0837s0018,
Kalax.0003s0090, Kalax.0125s0027, Kalax.0287s0028, Kalax.0031s0010, Kalax.0262s0051, Kalax.0280s0001, Kalax.0006s0050, Kalax.0068s0075, Kalax.0055s0002, Kalax.0638s0004, Kalax.0140s0017, Kalax.0389s0003, Kalax.0098s0021, Kalax.0424s0025, Kalax.0205s0063, Kalax.0628s0013, Kalax.0068s0088, Kalax.0275s0029, Kalax.0214s0022, Kalax.0037s0109, Kalax.0012s0187, Kalax.0962s0001, Kalax.0006s0264, Kalax.0687s0007, Kalax.0052s0082,
Kalax.0130s0027, Kalax.0181s0027, Kalax.0464s0008, Kalax.0300s0030, Kalax.0549s0022, Kalax.0528s0006, Kalax.0077s0074, Kalax.1712s0002, Kalax.0070s0017, Kalax.1847s0002, Kalax.0858s0022, Kalax.0233s0058, Kalax.0239s0025, Kalax.0343s0016, Kalax.0210s0072, Kalax.0061s0126, Kalax.0565s0012, Kalax.0089s0028, Kalax.0082s0092, Kalax.0078s0043, Kalax.0953s0008, Kalax.0017s0121, Kalax.0111s0016, Kalax.0018s0160, Kalax.0576s0009,
Kalax.0638s0002, Kalax.0054s0078, Kalax.0721s0002, Kalax.0024s0152, Kalax.0024s0024, Kalax.0007s0066, Kalax.0567s0019, Kalax.0020s0066, Kalax.0106s0005, Kalax.0517s0007, Kalax.0851s0010, Kalax.0538s0006, Kalax.0286s0042, Kalax.0382s0021, Kalax.0003s0264, Kalax.0133s0015, Kalax.0112s0085, Kalax.0089s0048, Kalax.0103s0018, Kalax.1189s0004, Kalax.0720s0002, Kalax.0043s0001, Kalax.0205s0059, Kalax.0232s0052, Kalax.0075s0010,
Kalax.0215s0027, Kalax.0173s0019, Kalax.0007s0094, Kalax.0099s0075, Kalax.0034s0030, Kalax.0719s0009, Kalax.0055s0086, Kalax.0059s0008, Kalax.0128s0042, Kalax.0477s0015, Kalax.0757s0001, Kalax.0034s0132, Kalax.0042s0081, Kalax.1047s0015, Kalax.0421s0051, Kalax.0150s0075, Kalax.0449s0017, Kalax.0211s0051, Kalax.0719s0011, Kalax.0531s0002, Kalax.0702s0004, Kalax.0326s0002, Kalax.0086s0074, Kalax.0470s0002, Kalax.0883s0011,
Kalax.0090s0024, Kalax.1261s0005, Kalax.0082s0104, Kalax.0001s0183, Kalax.0822s0001, Kalax.1074s0008, Kalax.0923s0003, Kalax.1438s0002, Kalax.0105s0050, Kalax.0115s0052, Kalax.0166s0054, Kalax.0169s0041, Kalax.0045s0038, Kalax.0918s0012, Kalax.0086s0082, Kalax.0702s0010, Kalax.0199s0057, Kalax.0050s0067, Kalax.0411s0012, Kalax.0181s0037, Kalax.0130s0081, Kalax.1447s0002, Kalax.0024s0179, Kalax.0007s0140, Kalax.0087s0018,
Kalax.0919s0006, Kalax.1117s0005, Kalax.0416s0002, Kalax.0099s0004, Kalax.0672s0021, Kalax.0002s0316, Kalax.1256s0003, Kalax.0188s0012, Kalax.0027s0009, Kalax.0479s0027, Kalax.0291s0049, Kalax.1029s0002, Kalax.1111s0011, Kalax.0046s0084, Kalax.0892s0014, Kalax.0932s0002, Kalax.0240s0034, Kalax.0299s0012, Kalax.0082s0089, Kalax.0713s0023, Kalax.0207s0024, Kalax.0048s0023, Kalax.0450s0033, Kalax.0209s0050, Kalax.1155s0007,
Kalax.0133s0003, Kalax.0116s0039, Kalax.0017s0019, Kalax.0177s0004, Kalax.1023s0007, Kalax.0186s0058, Kalax.0220s0011, Kalax.0751s0010, Kalax.0016s0138, Kalax.0315s0014, Kalax.0002s0318, Kalax.0032s0147, Kalax.0172s0025, Kalax.0041s0098, Kalax.1430s0009, Kalax.0462s0023, Kalax.0042s0145, Kalax.0622s0006, Kalax.0514s0029, Kalax.0881s0010, Kalax.0416s0017, Kalax.0221s0021, Kalax.0153s0001, Kalax.0146s0039, Kalax.0112s0001,
Kalax.0024s0097, Kalax.0195s0008, Kalax.0371s0051, Kalax.0020s0042, Kalax.0200s0023, Kalax.0144s0050, Kalax.0434s0008, Kalax.0052s0095, Kalax.0029s0100, Kalax.1548s0002, Kalax.0006s0103, Kalax.0023s0141, Kalax.0031s0001, Kalax.0165s0047, Kalax.0022s0141, Kalax.0013s0214, Kalax.0241s0063, Kalax.0818s0012, Kalax.0509s0023, Kalax.0237s0004, Kalax.0016s0020, Kalax.1187s0001, Kalax.0365s0026, Kalax.0983s0010, Kalax.0032s0127,
Kalax.0368s0038, Kalax.0097s0065, Kalax.0029s0105, Kalax.0038s0061, Kalax.0111s0070, Kalax.0034s0184, Kalax.0758s0004, Kalax.0048s0071, Kalax.0047s0002, Kalax.0228s0019, Kalax.0440s0020, Kalax.0039s0030, Kalax.0048s0065, Kalax.1355s0004, Kalax.1462s0002, Kalax.0429s0005, Kalax.0965s0007, Kalax.1180s0010, Kalax.0131s0013, Kalax.0653s0003, Kalax.0059s0053, Kalax.0861s0002, Kalax.0195s0070, Kalax.0714s0016, Kalax.0303s0037,
Kalax.0225s0065, Kalax.0217s0050, Kalax.0008s0217, Kalax.0010s0191, Kalax.0566s0021, Kalax.0066s0016, Kalax.0096s0001, Kalax.0180s0008, Kalax.0087s0084, Kalax.0044s0062, Kalax.0020s0193, Kalax.0029s0030, Kalax.0297s0003, Kalax.0017s0178, Kalax.0004s0071, Kalax.0654s0005, Kalax.0205s0022, Kalax.0114s0001, Kalax.0006s0071, Kalax.1317s0003, Kalax.0226s0004, Kalax.0165s0033, Kalax.0516s0005, Kalax.0168s0004, Kalax.0197s0044,
Kalax.0377s0031, Kalax.0041s0025, Kalax.1092s0008, Kalax.0070s0034, Kalax.0102s0095, Kalax.0643s0024, Kalax.0042s0030, Kalax.0082s0077, Kalax.0017s0088, Kalax.1031s0015, Kalax.0154s0055, Kalax.0061s0149, Kalax.0058s0059, Kalax.0435s0020, Kalax.1363s0004, Kalax.0305s0019, Kalax.0325s0001, Kalax.1301s0011, Kalax.0064s0079, Kalax.0070s0068, Kalax.0834s0008, Kalax.0026s0047, Kalax.0088s0033, Kalax.0105s0081, Kalax.0003s0098,
Kalax.0644s0016, Kalax.0574s0003, Kalax.0824s0009, Kalax.0709s0009, Kalax.0248s0057, Kalax.0980s0010, Kalax.0096s0073, Kalax.0679s0019, Kalax.0135s0010, Kalax.0550s0023, Kalax.0634s0012, Kalax.0004s0256, Kalax.0322s0058, Kalax.0040s0044, Kalax.0569s0019, Kalax.0162s0069, Kalax.0074s0007, Kalax.0144s0007, Kalax.0134s0016, Kalax.0494s0027, Kalax.0182s0063, Kalax.0375s0028, Kalax.0936s0002, Kalax.0373s0029, Kalax.0309s0040,
Kalax.0177s0001, Kalax.0140s0066, Kalax.0040s0015, Kalax.0820s0005, Kalax.0463s0020, Kalax.0829s0001, Kalax.0260s0020, Kalax.0107s0008, Kalax.0157s0014, Kalax.0353s0008, Kalax.0001s0105, Kalax.0140s0005, Kalax.0460s0012, Kalax.1217s0010, Kalax.0006s0221, Kalax.0333s0037, Kalax.0003s0011, Kalax.0064s0052, Kalax.0003s0274, Kalax.0819s0003, Kalax.0632s0011, Kalax.0234s0002, Kalax.0255s0042, Kalax.0061s0090, Kalax.0719s0012,
Kalax.0035s0071, Kalax.0931s0008, Kalax.0032s0068, Kalax.0213s0056, Kalax.0063s0133, Kalax.1124s0001, Kalax.0419s0024, Kalax.0407s0032, Kalax.0265s0048, Kalax.0623s0021, Kalax.0214s0006, Kalax.0097s0049, Kalax.0121s0013, Kalax.0671s0007, Kalax.0349s0043, Kalax.0034s0059, Kalax.0275s0012, Kalax.0327s0019, Kalax.0016s0180, Kalax.0007s0188, Kalax.0013s0049, Kalax.0963s0013, Kalax.0173s0039, Kalax.0646s0007, Kalax.0594s0017,
Kalax.0546s0015, Kalax.0294s0024, Kalax.1089s0005, Kalax.0062s0075, Kalax.0435s0026, Kalax.0107s0097, Kalax.0303s0014, Kalax.0008s0040, Kalax.0447s0004, Kalax.0402s0019, Kalax.0014s0135, Kalax.0552s0006, Kalax.0169s0042, Kalax.0578s0010, Kalax.0399s0008, Kalax.0271s0031, Kalax.0315s0028, Kalax.0332s0018, Kalax.0202s0003, Kalax.0111s0008, Kalax.0014s0169, Kalax.0200s0013, Kalax.0356s0017, Kalax.0885s0008, Kalax.0139s0006,
Kalax.0364s0009, Kalax.2342s0001, Kalax.0727s0016, Kalax.0442s0046, Kalax.0222s0035, Kalax.0056s0145, Kalax.0546s0004, Kalax.0177s0078, Kalax.0230s0013, Kalax.0052s0043, Kalax.0311s0054, Kalax.0268s0005, Kalax.0439s0053, Kalax.0015s0104, Kalax.0326s0022, Kalax.0057s0137, Kalax.0175s0015, Kalax.0126s0005, Kalax.0715s0006, Kalax.0181s0055, Kalax.0114s0035, Kalax.1265s0007, Kalax.0121s0042, Kalax.0183s0026, Kalax.0030s0095,
Kalax.0051s0003, Kalax.0089s0053, Kalax.0223s0006, Kalax.1716s0001, Kalax.0071s0040, Kalax.0132s0076, Kalax.0451s0017, Kalax.0329s0001, Kalax.0047s0089, Kalax.0493s0007, Kalax.0567s0014, Kalax.0493s0025, Kalax.0026s0030, Kalax.0788s0011, Kalax.0249s0016, Kalax.0068s0039, Kalax.0302s0016, Kalax.1472s0006, Kalax.0035s0064, Kalax.0420s0030, Kalax.0324s0011, Kalax.0161s0042, Kalax.0466s0018, Kalax.0063s0046, Kalax.0023s0009,
Kalax.0078s0044, Kalax.0138s0019, Kalax.0108s0006, Kalax.0439s0037, Kalax.0728s0006, Kalax.0051s0054, Kalax.0037s0085, Kalax.0460s0013, Kalax.0863s0009, Kalax.0027s0017, Kalax.0763s0015, Kalax.0632s0017, Kalax.0213s0004, Kalax.0363s0001, Kalax.1064s0006, Kalax.0038s0040, Kalax.0149s0046, Kalax.0046s0073, Kalax.0006s0072, Kalax.1796s0001, Kalax.0758s0007, Kalax.0532s0027, Kalax.0033s0147, Kalax.0324s0009, Kalax.0048s0052,
Kalax.0032s0123, Kalax.0003s0114, Kalax.0081s0059, Kalax.0211s0057, Kalax.0294s0035, Kalax.0116s0030, Kalax.0057s0022, Kalax.0891s0004, Kalax.0494s0028, Kalax.0098s0071, Kalax.0141s0008, Kalax.0570s0014, Kalax.0038s0029, Kalax.0008s0112, Kalax.0014s0127, Kalax.0646s0004, Kalax.1040s0009, Kalax.0385s0037, Kalax.0008s0214, Kalax.1242s0003, Kalax.0065s0108, Kalax.0411s0015, Kalax.0011s0126, Kalax.0468s0001, Kalax.1139s0005,
Kalax.0315s0030, Kalax.0239s0028, Kalax.0455s0019, Kalax.0717s0005, Kalax.0837s0014, Kalax.0196s0062, Kalax.0507s0013, Kalax.0585s0010, Kalax.0010s0103, Kalax.0392s0016, Kalax.0052s0075, Kalax.0001s0112, Kalax.0300s0054, Kalax.0512s0030, Kalax.0588s0023, Kalax.1619s0001, Kalax.1506s0001, Kalax.0418s0030, Kalax.0988s0005, Kalax.0348s0010, Kalax.0092s0029, Kalax.0151s0027, Kalax.0318s0013, Kalax.0025s0049, Kalax.0732s0011,
Kalax.0272s0009, Kalax.0455s0016, Kalax.0130s0049, Kalax.0715s0009, Kalax.0502s0007, Kalax.0046s0006, Kalax.0026s0050, Kalax.0241s0001, Kalax.0143s0028, Kalax.0791s0012, Kalax.1115s0005, Kalax.0393s0014, Kalax.1033s0011, Kalax.0087s0073, Kalax.0634s0002, Kalax.1066s0003, Kalax.0371s0047, Kalax.0125s0024, Kalax.0536s0007, Kalax.0502s0035, Kalax.0251s0001, Kalax.0015s0187, Kalax.0464s0032, Kalax.0097s0048, Kalax.0379s0033,
Kalax.0375s0029, Kalax.0013s0245, Kalax.0126s0047, Kalax.0020s0170, Kalax.0696s0024, Kalax.1254s0011, Kalax.0482s0023, Kalax.0064s0041, Kalax.0558s0002, Kalax.1361s0006, Kalax.0666s0020, Kalax.0199s0038, Kalax.0181s0018, Kalax.0107s0070, Kalax.0005s0295, Kalax.0102s0054, Kalax.0060s0090, Kalax.0512s0003, Kalax.0007s0033, Kalax.1154s0002, Kalax.0916s0005, Kalax.0247s0040, Kalax.0073s0067, Kalax.1443s0002, Kalax.1172s0005,
Kalax.0049s0083, Kalax.0733s0015, Kalax.0437s0005, Kalax.0236s0021, Kalax.0647s0009, Kalax.0221s0011, Kalax.0178s0037, Kalax.0841s0012, Kalax.0432s0016, Kalax.0551s0020, Kalax.0846s0006, Kalax.0344s0007, Kalax.0240s0007, Kalax.0083s0013, Kalax.0384s0036, Kalax.0187s0044, Kalax.0329s0014, Kalax.0041s0048, Kalax.0643s0030, Kalax.0126s0041, Kalax.0062s0098, Kalax.0252s0014, Kalax.0030s0119, Kalax.0500s0005, Kalax.1049s0004,
Kalax.1637s0002, Kalax.0469s0017, Kalax.0024s0133, Kalax.0087s0024, Kalax.0163s0036, Kalax.1989s0001, Kalax.0724s0024, Kalax.0019s0090, Kalax.0843s0012, Kalax.0731s0021, Kalax.0268s0043, Kalax.0045s0074, Kalax.0373s0034, Kalax.0001s0029, Kalax.0462s0031, Kalax.0696s0010, Kalax.0129s0034, Kalax.0794s0005, Kalax.0064s0043, Kalax.0921s0008, Kalax.0185s0040, Kalax.0034s0146, Kalax.0178s0045, Kalax.0328s0025, Kalax.0007s0158,
Kalax.0292s0010, Kalax.0141s0073, Kalax.0012s0176, Kalax.0271s0005, Kalax.0653s0016, Kalax.0321s0023, Kalax.0003s0110, Kalax.0140s0004, Kalax.1376s0005, Kalax.0502s0036, Kalax.0123s0004, Kalax.0718s0014, Kalax.0050s0001, Kalax.0160s0007, Kalax.0065s0031, Kalax.1297s0002, Kalax.0177s0028, Kalax.0204s0043, Kalax.0166s0010, Kalax.0406s0006, Kalax.0688s0021, Kalax.0090s0066, Kalax.0509s0027, Kalax.0398s0013, Kalax.0013s0077,
Kalax.0181s0036, Kalax.0844s0006, Kalax.0012s0224, Kalax.0306s0017, Kalax.0066s0069, Kalax.1210s0001, Kalax.0944s0010, Kalax.0080s0045, Kalax.0580s0010, Kalax.1025s0006, Kalax.0206s0072, Kalax.0885s0013, Kalax.0148s0038, Kalax.0741s0003, Kalax.0103s0069, Kalax.0047s0102, Kalax.0108s0001, Kalax.0652s0015, Kalax.0036s0135, Kalax.0742s0004, Kalax.0461s0017, Kalax.0762s0012, Kalax.0107s0034, Kalax.0493s0048, Kalax.0215s0059,
Kalax.0054s0014, Kalax.0220s0023, Kalax.0336s0041, Kalax.0488s0005, Kalax.0612s0001, Kalax.0002s0233, Kalax.0284s0009, Kalax.0199s0063, Kalax.0336s0037, Kalax.0962s0009, Kalax.0311s0037, Kalax.0004s0217, Kalax.0707s0021, Kalax.0150s0042, Kalax.0003s0179, Kalax.0129s0061, Kalax.0037s0083, Kalax.0295s0007, Kalax.0342s0015, Kalax.0408s0045, Kalax.0022s0198, Kalax.0090s0051, Kalax.0629s0017, Kalax.0047s0072, Kalax.0077s0048
